Clusters of the STRING functional association network
Organism: Saccharopolyspora erythraea NRRL 2338
Each line gives the genes, then the name.

SACE_RS01160, SACE_RS02575, SACE_RS04120, SACE_RS04125, SACE_RS07495, slpD, SACE_RS10125, lamA1, slpD-2, SACE_RS13440, SACE_RS13550, SACE_RS14155, SACE_RS15340, slpD-3, SACE_RS15820, yurI, SACE_RS20540, SACE_RS21155, SACE_RS23735, SACE_RS26080, SACE_RS26085, SACE_RS26090, slpD-4, SACE_RS28010, SACE_RS28210, SACE_RS28235, SACE_RS28520, SACE_RS30420, SACE_RS31300, SACE_RS33995, SACE_RS34635, slpE, xylR-2 -> Mixed, incl. TAP-like protein, and Domain of unknown function DUF1524
SACE_RS01160, SACE_RS02575, SACE_RS10125, lamA1, SACE_RS13440, SACE_RS14155, SACE_RS15340, SACE_RS15820, yurI, SACE_RS20540, SACE_RS21155, SACE_RS23735, SACE_RS26080, SACE_RS26085, SACE_RS26090, SACE_RS28010, SACE_RS28210, SACE_RS28520, SACE_RS31300, SACE_RS33995, SACE_RS34635 -> Mixed, incl. Domain of unknown function DUF1524, and Endonuclease/exonuclease/phosphatase superfamily
SACE_RS01160, SACE_RS10125, lamA1, SACE_RS14155, SACE_RS15340, SACE_RS15820, yurI, SACE_RS20540, SACE_RS21155, SACE_RS28210, SACE_RS31300, SACE_RS34635 -> Mixed, incl. Domain of unknown function DUF1524, and Endonuclease/exonuclease/phosphatase superfamily
SACE_RS10125, lamA1, SACE_RS14155, SACE_RS15340, SACE_RS20540, SACE_RS21155, SACE_RS34635 -> Mixed, incl. Cell killing, and Xylanase activity
SACE_RS13440, SACE_RS23735, SACE_RS28010, SACE_RS28520, SACE_RS33995 -> Mixed, incl. Tetratricopeptide repeat, and Epoxide hydrolase-like
SACE_RS04120, SACE_RS04125, SACE_RS07495, slpD, slpD-2, SACE_RS13550, slpD-3, slpD-4, SACE_RS28235, SACE_RS30420, slpE, xylR-2 -> TAP-like protein, and Transglycosylase SLT domain 2
slpD, slpD-2, slpD-3, slpD-4, SACE_RS28235, SACE_RS30420 -> TAP-like protein
SACE_RS02475, SACE_RS03315, SACE_RS33320, SACE_RS34450, SACE_RS34455 -> Glycosyl hydrolases family 25, and Streptogrisin prodomain
SACE_RS07315, SACE_RS13865, SACE_RS13870, SACE_RS15225, SACE_3719, SACE_RS18030, galE1, SACE_RS18240, SACE_RS25800, SACE_RS35895 -> Mixed, incl. Glycosyl hydrolases family 25, and Tetratricopeptide repeat
SACE_RS07315, SACE_RS13865, SACE_RS15225, galE1, SACE_RS18240 -> Mixed, incl. Tetratricopeptide repeat, and FR47-like protein
acsA, SACE_RS14760, SACE_RS18025, SACE_RS21145, hmgL, SACE_RS32165 -> HMG-CoA lyase, and Acetyl-coenzyme A synthetase N-terminus
rkpK, SACE_RS00490, glf, SACE_RS00795, glfT1, wzt, wzm, galT, galU, SACE_RS04130, galE, galE-2, galK, SACE_RS18985, SACE_RS20340, SACE_RS35930, rkpK-2, SACE_RS26665, SACE_RS26670, SACE_RS26675, SACE_RS26680, SACE_RS26685, SACE_RS26690, SACE_RS26695, SACE_RS26700, SACE_RS26705, SACE_RS26710, SACE_RS26715, SACE_RS26720, SACE_RS26725, SACE_RS26740, SACE_RS26745, SACE_RS27275, SACE_RS27475, SACE_RS27480, rmlC, wbbL, SACE_RS31130, SACE_RS31135, SACE_RS31140, SACE_RS31145, SACE_RS31150, rfbD, aveBII, rfbA -> Mixed, incl. Polysaccharide biosynthetic process, and O-Antigen nucleotide sugar biosynthesis
rkpK, SACE_RS00490, glf, SACE_RS00795, glfT1, wzt, wzm, galT, galU, SACE_RS04130, galE, galE-2, galK, SACE_RS18985, rkpK-2, SACE_RS26665, SACE_RS26745, SACE_RS27275, SACE_RS27475, SACE_RS27480, rmlC, wbbL, SACE_RS31130, SACE_RS31135, SACE_RS31140, SACE_RS31145, SACE_RS31150, rfbD, aveBII, rfbA -> Mixed, incl. O-Antigen nucleotide sugar biosynthesis, and Glycosyltransferase like family 2
rkpK, galT, galU, galE, galE-2, galK, SACE_RS18985, rkpK-2, SACE_RS26665, SACE_RS26745, SACE_RS27275, rmlC, wbbL, SACE_RS31130, SACE_RS31135, SACE_RS31140, SACE_RS31145, SACE_RS31150, rfbD, aveBII, rfbA -> O-Antigen nucleotide sugar biosynthesis, and Glycosyl transferases group 1
rkpK-2, SACE_RS26745, rmlC, wbbL, SACE_RS31130, SACE_RS31135, SACE_RS31140, SACE_RS31145, SACE_RS31150, rfbD, aveBII, rfbA -> Mixed, incl. Acarbose and validamycin biosynthesis, and Glycosyl transferases group 1
rmlC, wbbL, rfbD, aveBII, rfbA -> dTDP-rhamnose metabolic process, and Acarbose and validamycin biosynthesis
SACE_RS31130, SACE_RS31135, SACE_RS31140, SACE_RS31145, SACE_RS31150 -> Glycosyltransferase Family 4, and Glycosyltransferase like family 2
rkpK, galU, galE, SACE_RS18985, SACE_RS26665, SACE_RS27275 -> Mixed, incl. UDP-glucuronate metabolic process, and UDP-glucuronic acid decarboxylase
glf, SACE_RS00795, glfT1, wzt, wzm, SACE_RS27475, SACE_RS27480 -> Capsule organization, and ABC-2 type transporter
SACE_RS20340, SACE_RS35930, SACE_RS26670, SACE_RS26675, SACE_RS26680, SACE_RS26685, SACE_RS26690, SACE_RS26695, SACE_RS26700, SACE_RS26705, SACE_RS26710, SACE_RS26715, SACE_RS26720, SACE_RS26725, SACE_RS26740 -> Mixed, incl. Glycosyl transferase, family 9, and Lipopolysaccharide biosynthesis
SACE_RS26670, SACE_RS26675, SACE_RS26680, SACE_RS26685, SACE_RS26690, SACE_RS26695, SACE_RS26700, SACE_RS26705, SACE_RS26710, SACE_RS26725 -> Mixed, incl. Glycosyl transferase, family 9, and Lipopolysaccharide biosynthesis
SACE_RS26680, SACE_RS26685, SACE_RS26695, SACE_RS26700, SACE_RS26705 -> Lipopolysaccharide biosynthesis, and Glycosyl transferase, family 9
SACE_RS15395, cps2I, SACE_RS15405, SACE_3179, SACE_RS15410, SACE_RS15415, SACE_RS15420, SACE_RS15425, SACE_RS15430, wzz, SACE_RS15440, SACE_RS18955, SACE_RS18960, SACE_RS18965, SACE_RS18975, ydhD, SACE_RS18990, SACE_RS18995, SACE_RS19005, SACE_RS19015, SACE_RS34460 -> Mixed, incl. Glycosyl transferase 4-like domain, and Bacterial sugar transferase
SACE_RS15395, cps2I, SACE_RS15405, SACE_3179, SACE_RS15410, SACE_RS15415, SACE_RS15420, SACE_RS15425, SACE_RS15430, wzz, SACE_RS15440, SACE_RS34460 -> Mixed, incl. Glycosyl transferase 4-like domain, and O-Antigen ligase
cps2I, SACE_RS15405, SACE_RS15410, SACE_RS15415, SACE_RS15420, SACE_RS15425, SACE_RS15430 -> Mixed, incl. Glycosyl transferase 4-like domain, and O-Antigen ligase
SACE_RS18975, ydhD, SACE_RS18990, SACE_RS18995, SACE_RS19005 -> Mixed, incl. Bacterial sugar transferase, and Glyco_18
eryK, eryBVII, eryCV, eryCIV, eryBVI, eryCVI, eryBV, eryBIV, eryCII, eryCIII, eryBII, eryG, eryBIII, eryCI -> Polyketide sugar unit biosynthesis, and Antibiotic biosynthesis
eryBVII, eryCV, eryCIV, eryBVI, eryBII, eryBIII -> Polyketide sugar unit biosynthesis
SACE_RS25970, SACE_RS25975, fadE31, fabG3-2, fadE16, fadE21-2, SACE_RS26000 -> Mixed, incl. Acyl-CoA dehydrogenase family member 10/11, N-terminal, and MaoC-like dehydratase domain
SACE_RS03325, SACE_RS03330, SACE_0680, SACE_RS38990, SACE_RS03345, SACE_RS07870, SACE_RS13935, ama2, SACE_RS18110, SACE_RS22260, SACE_6216 -> Mixed, incl. Glutathione transferase family, and Glycosyltransferase Family 4
SACE_RS07870, SACE_RS13935, ama2, SACE_RS18110, SACE_RS22260, SACE_6216 -> Mixed, incl. Glutathione transferase family, and 1,4-alpha-oligoglucan phosphorylase activity
SACE_RS03325, SACE_RS03330, SACE_0680, SACE_RS38990, SACE_RS03345 -> Glycosyltransferase Family 4, and Serine aminopeptidase, S33
SACE_RS01715, murQ, SACE_RS01730, SACE_RS01735, SACE_0355, blaA1, ybbC,, nagA, SACE_RS02440, glmS, SACE_RS03075, glmU, SACE_RS10765, SACE_2491, SACE_RS12160, SACE_RS12175, SACE_RS12180, SACE_RS20530, SACE_4353, dacC,, anmK, SACE_RS29100, manA, SACE_RS31040, SACE_RS31045, manA-2, SACE_RS31055, SACE_RS31060, manB, SACE_RS31070, SACE_RS31075, manB-2, pmmB, SACE_RS31685, glmS-2, glmM, nagA-2 -> Mixed, incl. Amino sugar and nucleotide sugar metabolism, and Carboxypeptidase activity
SACE_RS02440, glmS, SACE_RS03075, glmU, SACE_2491, SACE_RS12160, SACE_RS12175, SACE_RS12180, SACE_RS20530, SACE_4353, manA, SACE_RS31040, SACE_RS31045, manA-2, SACE_RS31055, SACE_RS31060, manB, SACE_RS31070, SACE_RS31075, manB-2, pmmB, glmS-2, glmM -> Mixed, incl. Amino sugar and nucleotide sugar metabolism, and Xenobiotic export from cell
SACE_RS02440, glmS, glmU, manA, SACE_RS31040, SACE_RS31045, manA-2, SACE_RS31055, SACE_RS31060, manB, SACE_RS31070, SACE_RS31075, manB-2, pmmB, glmS-2, glmM -> Amino sugar and nucleotide sugar metabolism, and Zincin-like metallopeptidase
SACE_RS02440, glmS, glmU, manA, manA-2, manB, manB-2, pmmB, glmS-2, glmM -> Mixed, incl. Alpha-D-phosphohexomutase superfamily, and L-glutamine aminotransferase activity
SACE_RS02440, glmS, glmU, glmS-2, glmM -> L-glutamine aminotransferase activity, and Lipid A metabolic process
manA, manA-2, manB, manB-2, pmmB -> mannose-6-phosphate isomerase activity, and Alpha-D-phosphohexomutase superfamily
SACE_RS31045, SACE_RS31055, SACE_RS31060, SACE_RS31070, SACE_RS31075 -> Mixed, incl. Zincin-like metallopeptidase, and Cation efflux family
SACE_RS03075, SACE_2491, SACE_RS12160, SACE_RS20530, SACE_4353 -> Mixed, incl. Xenobiotic export from cell, and Lipopolysaccharide assembly protein A domain
